Fatty acid biosynthesis in Planotetraspora thailandica

Class: Lipid metabolism. Proteins placed by automatic annotation (unreviewed entries).

Member: beta-ketoacyl-[acyl-carrier-protein] synthase III (EC 2.3.1.180). Genes: fabH4 (Pth03_32720, A0A8J3UZU7)
  malonyl-[ACP] + acetyl-CoA + H(+) = 3-oxobutanoyl-[ACP] + CO2 + CoA [RHEA:12080]
Member: beta-ketoacyl-[acyl-carrier-protein] synthase I (EC 2.3.1.41); beta-ketoacyl-[acyl-carrier-protein] synthase II (EC 2.3.1.179). Genes: Pth03_32700 (A0A8J3V1C2)
  a fatty acyl-[ACP] + malonyl-[ACP] + H(+) = a 3-oxoacyl-[ACP] + holo-[ACP] + CO2 [RHEA:22836]
  (9Z)-hexadecenoyl-[ACP] + malonyl-[ACP] + H(+) = 3-oxo-(11Z)-octadecenoyl-[ACP] + holo-[ACP] + CO2 [RHEA:55040]
Other members. Genes: acpM (Pth03_32710, A0A8J3V3I0)
